Organism: Vibrio toranzoniae. Proteins placed by automatic annotation (unreviewed entries).

Member: preQ1 synthase (EC 1.7.1.13). Genes: queF (APQ14_09380, A0A125P5B4)
  7-aminomethyl-7-carbaguanine + 2 NADP(+) = 7-cyano-7-carbaguanine + 2 NADPH + 3 H(+) [RHEA:13409]
Member: tRNA-guanosine(34) preQ1 transglycosylase (EC 2.4.2.29). Genes: tgt (APQ14_09800, A0A109D8H5)
  7-aminomethyl-7-carbaguanine + guanosine(34) in tRNA = 7-aminomethyl-7-carbaguanosine(34) in tRNA + guanine [RHEA:24104]
Member: S-adenosylmethionine:tRNA ribosyltransferase-isomerase (EC 2.4.99.17). Genes: queA (APQ14_09805, A0A109D8F8)
  7-aminomethyl-7-carbaguanosine(34) in tRNA + S-adenosyl-L-methionine = epoxyqueuosine(34) in tRNA + adenine + L-methionine + 2 H(+) [RHEA:32155]
Member: epoxyqueuosine reductase (EC 1.17.99.6). Genes: queG (APQ14_01055, A0A109DBB7)
  epoxyqueuosine(34) in tRNA + AH2 = queuosine(34) in tRNA + A + H2O [RHEA:32159]

Pathway: tRNA-queuosine biosynthesis (trna modification) in Vibrio toranzoniae.
